Organism: Lotus japonicus
Source: MapMan bin assignment (MapMan store resource 543)

Genes assigned to this bin (1):
- lotjagi1g1v0775600

MapMan bin: Redox homeostasis > glutathione-based redox regulation > glutathione biosynthesis > glutathione synthetase (GS)
Identifier: 10.3.1.2
Parent bin: Redox homeostasis > glutathione-based redox regulation > glutathione biosynthesis
